One subsystem of AGORA2 Erysipelatoclostridium ramosum ERR2221150, a genome-scale metabolic model of Erysipelatoclostridium ramosum ERR2221150, version 2.01: 30 reactions and 71 genes.

- H2O + Salicin 6-phosphate => 2-(Hydroxymethyl)phenol + D-Glucose 6-phosphate in the cytosol. 6-phospho-beta-glucosidase (EC 3.2.1.86), encoded by ERR2221150.contigs.RAST.CDS.1444 or ERR2221150.contigs.RAST.CDS.1000 or ERR2221150.contigs.RAST.CDS.2426 or ERR2221150.contigs.RAST.CDS.2393 or ERR2221150.contigs.RAST.CDS.2084 or ERR2221150.contigs.RAST.CDS.2087 or ERR2221150.contigs.RAST.CDS.1497 or ERR2221150.contigs.RAST.CDS.3109 or ERR2221150.contigs.RAST.CDS.2408 or ERR2221150.contigs.RAST.CDS.2752 or ERR2221150.contigs.RAST.CDS.2842 or ERR2221150.contigs.RAST.CDS.1310 or ERR2221150.contigs.RAST.CDS.2119 or ERR2221150.contigs.RAST.CDS.3261 or ERR2221150.contigs.RAST.CDS.1437 or ERR2221150.contigs.RAST.CDS.3259 or ERR2221150.contigs.RAST.CDS.2729 or ERR2221150.contigs.RAST.CDS.3546 or ERR2221150.contigs.RAST.CDS.409 or ERR2221150.contigs.RAST.CDS.1492 or ERR2221150.contigs.RAST.CDS.504 or ERR2221150.contigs.RAST.CDS.414 or ERR2221150.contigs.RAST.CDS.897 or ERR2221150.contigs.RAST.CDS.118 or ERR2221150.contigs.RAST.CDS.2077 or ERR2221150.contigs.RAST.CDS.225 or ERR2221150.contigs.RAST.CDS.1853 or ERR2221150.contigs.RAST.CDS.1431 or ERR2221150.contigs.RAST.CDS.2262 or ERR2221150.contigs.RAST.CDS.2257 or ERR2221150.contigs.RAST.CDS.332 or ERR2221150.contigs.RAST.CDS.28 or ERR2221150.contigs.RAST.CDS.213 or ERR2221150.contigs.RAST.CDS.3516 or ERR2221150.contigs.RAST.CDS.3470 or ERR2221150.contigs.RAST.CDS.653 or ERR2221150.contigs.RAST.CDS.1131 or ERR2221150.contigs.RAST.CDS.514 or ERR2221150.contigs.RAST.CDS.3027 or ERR2221150.contigs.RAST.CDS.2106 or ERR2221150.contigs.RAST.CDS.300 or ERR2221150.contigs.RAST.CDS.2412.
- D-Glucose 6-phosphate <=> beta-D-glucose 6-phosphate in the cytosol. alpha-D-Glucose 6-phosphate ketol-isomerase (EC 5.3.1.9), encoded by ERR2221150.contigs.RAST.CDS.671.
- beta-D-glucose 6-phosphate <=> D-Fructose 6-phosphate in the cytosol. beta-D-Glucose 6-phosphate ketol-isomerase (EC 5.3.1.9), encoded by ERR2221150.contigs.RAST.CDS.671.
- ATP + D-Fructose 6-phosphate => ADP + D-Fructose 1,6-bisphosphate + H+ in the cytosol. Phosphofructokinase (EC 2.7.1.11), encoded by ERR2221150.contigs.RAST.CDS.3003 or ERR2221150.contigs.RAST.CDS.295 or ERR2221150.contigs.RAST.CDS.2936 or ERR2221150.contigs.RAST.CDS.1905 or ERR2221150.contigs.RAST.CDS.654 or ERR2221150.contigs.RAST.CDS.2200.
- D-Fructose 1,6-bisphosphate <=> Dihydroxyacetone phosphate + Glyceraldehyde 3-phosphate in the cytosol. Fructose-Bisphosphate Aldolase (EC 4.1.2.13), encoded by ERR2221150.contigs.RAST.CDS.2351.
- Dihydroxyacetone phosphate <=> Glyceraldehyde 3-phosphate in the cytosol. Triose-Phosphate Isomerase (EC 5.3.1.1), encoded by ERR2221150.contigs.RAST.CDS.923.
- Glyceraldehyde 3-phosphate + NAD+ + phosphate <=> 3-Phospho-D-glyceroyl phosphate + H+ + NADH in the cytosol. Glyceraldehyde-3-Phosphate Dehydrogenase (EC 1.2.1.12, 1.2.1.59), encoded by ERR2221150.contigs.RAST.CDS.829.
- 3-Phospho-D-glyceroyl phosphate + H2O => 3-Phospho-D-glycerate + H+ + phosphate in the cytosol. Acylphosphatase (EC 3.6.1.7), encoded by ERR2221150.contigs.RAST.CDS.329.
- 3-Phospho-D-glycerate + ATP <=> 3-Phospho-D-glyceroyl phosphate + ADP in the cytosol. Phosphoglycerate Kinase (EC 2.7.2.3), encoded by ERR2221150.contigs.RAST.CDS.924.
- D-Glycerate 2-phosphate <=> 3-Phospho-D-glycerate in the cytosol. Phosphoglycerate Mutase (EC 5.4.2.1, 5.4.2.11, 5.4.2.12), encoded by ERR2221150.contigs.RAST.CDS.1835 or ERR2221150.contigs.RAST.CDS.2999.
- D-Glucose 6-phosphate <=> D-Fructose 6-phosphate in the cytosol. Glucose-6-Phosphate Isomerase (EC 5.3.1.9), encoded by ERR2221150.contigs.RAST.CDS.671.
- beta D-Glucose 1-phosphate <=> beta-D-glucose 6-phosphate in the cytosol. phosphoglucomutase (EC 5.4.2.2), encoded by ERR2221150.contigs.RAST.CDS.1471.
- D-Glucose 1-phosphate <=> D-Glucose 6-phosphate in the cytosol. Phosphoglucomutase (EC 5.4.2.2, 5.4.2.5, 5.4.2.8), no gene assigned.
- H2O + Salicin 6-phosphate => 2-(Hydroxymethyl)phenol + beta-D-glucose 6-phosphate in the cytosol. Salicin 6 phosphate glucohydrolase (EC 3.2.1.86), encoded by ERR2221150.contigs.RAST.CDS.1492 or ERR2221150.contigs.RAST.CDS.409 or ERR2221150.contigs.RAST.CDS.504 or ERR2221150.contigs.RAST.CDS.414 or ERR2221150.contigs.RAST.CDS.2077 or ERR2221150.contigs.RAST.CDS.118 or ERR2221150.contigs.RAST.CDS.897 or ERR2221150.contigs.RAST.CDS.225 or ERR2221150.contigs.RAST.CDS.1853 or ERR2221150.contigs.RAST.CDS.1431 or ERR2221150.contigs.RAST.CDS.332 or ERR2221150.contigs.RAST.CDS.2257 or ERR2221150.contigs.RAST.CDS.2262 or ERR2221150.contigs.RAST.CDS.28 or ERR2221150.contigs.RAST.CDS.213 or ERR2221150.contigs.RAST.CDS.3516 or ERR2221150.contigs.RAST.CDS.3470 or ERR2221150.contigs.RAST.CDS.653 or ERR2221150.contigs.RAST.CDS.1131 or ERR2221150.contigs.RAST.CDS.514 or ERR2221150.contigs.RAST.CDS.300 or ERR2221150.contigs.RAST.CDS.3027 or ERR2221150.contigs.RAST.CDS.2106 or ERR2221150.contigs.RAST.CDS.2412 or ERR2221150.contigs.RAST.CDS.1000 or ERR2221150.contigs.RAST.CDS.1444 or ERR2221150.contigs.RAST.CDS.2426 or ERR2221150.contigs.RAST.CDS.2393 or ERR2221150.contigs.RAST.CDS.2084 or ERR2221150.contigs.RAST.CDS.1497 or ERR2221150.contigs.RAST.CDS.2087 or ERR2221150.contigs.RAST.CDS.3109 or ERR2221150.contigs.RAST.CDS.2408 or ERR2221150.contigs.RAST.CDS.2842 or ERR2221150.contigs.RAST.CDS.2752 or ERR2221150.contigs.RAST.CDS.1310 or ERR2221150.contigs.RAST.CDS.2119 or ERR2221150.contigs.RAST.CDS.3261 or ERR2221150.contigs.RAST.CDS.1437 or ERR2221150.contigs.RAST.CDS.3259 or ERR2221150.contigs.RAST.CDS.2729 or ERR2221150.contigs.RAST.CDS.3546.
- Arbutin 6-phosphate + H2O => D-Glucose 6-phosphate + Hydroquinone in the cytosol. Arbutin 6-phosphate glucohydrolase (EC 3.2.1.86), encoded by ERR2221150.contigs.RAST.CDS.3109 or ERR2221150.contigs.RAST.CDS.2408 or ERR2221150.contigs.RAST.CDS.2084 or ERR2221150.contigs.RAST.CDS.2087 or ERR2221150.contigs.RAST.CDS.1497 or ERR2221150.contigs.RAST.CDS.2426 or ERR2221150.contigs.RAST.CDS.2393 or ERR2221150.contigs.RAST.CDS.1444 or ERR2221150.contigs.RAST.CDS.1000 or ERR2221150.contigs.RAST.CDS.3259 or ERR2221150.contigs.RAST.CDS.2729 or ERR2221150.contigs.RAST.CDS.3546 or ERR2221150.contigs.RAST.CDS.3261 or ERR2221150.contigs.RAST.CDS.2119 or ERR2221150.contigs.RAST.CDS.1437 or ERR2221150.contigs.RAST.CDS.2752 or ERR2221150.contigs.RAST.CDS.2842 or ERR2221150.contigs.RAST.CDS.1310 or ERR2221150.contigs.RAST.CDS.225 or ERR2221150.contigs.RAST.CDS.1431 or ERR2221150.contigs.RAST.CDS.1853 or ERR2221150.contigs.RAST.CDS.414 or ERR2221150.contigs.RAST.CDS.897 or ERR2221150.contigs.RAST.CDS.118 or ERR2221150.contigs.RAST.CDS.2077 or ERR2221150.contigs.RAST.CDS.409 or ERR2221150.contigs.RAST.CDS.1492 or ERR2221150.contigs.RAST.CDS.504 or ERR2221150.contigs.RAST.CDS.2106 or ERR2221150.contigs.RAST.CDS.3027 or ERR2221150.contigs.RAST.CDS.300 or ERR2221150.contigs.RAST.CDS.2412 or ERR2221150.contigs.RAST.CDS.1131 or ERR2221150.contigs.RAST.CDS.514 or ERR2221150.contigs.RAST.CDS.213 or ERR2221150.contigs.RAST.CDS.653 or ERR2221150.contigs.RAST.CDS.3516 or ERR2221150.contigs.RAST.CDS.3470 or ERR2221150.contigs.RAST.CDS.2257 or ERR2221150.contigs.RAST.CDS.2262 or ERR2221150.contigs.RAST.CDS.332 or ERR2221150.contigs.RAST.CDS.28.
- Arbutin 6-phosphate + H2O => beta-D-glucose 6-phosphate + Hydroquinone in the cytosol. Arbutin 6-phosphate glucohydrolase (EC 3.2.1.86), encoded by ERR2221150.contigs.RAST.CDS.1853 or ERR2221150.contigs.RAST.CDS.1431 or ERR2221150.contigs.RAST.CDS.225 or ERR2221150.contigs.RAST.CDS.2077 or ERR2221150.contigs.RAST.CDS.118 or ERR2221150.contigs.RAST.CDS.897 or ERR2221150.contigs.RAST.CDS.414 or ERR2221150.contigs.RAST.CDS.504 or ERR2221150.contigs.RAST.CDS.1492 or ERR2221150.contigs.RAST.CDS.409 or ERR2221150.contigs.RAST.CDS.2412 or ERR2221150.contigs.RAST.CDS.300 or ERR2221150.contigs.RAST.CDS.3027 or ERR2221150.contigs.RAST.CDS.2106 or ERR2221150.contigs.RAST.CDS.514 or ERR2221150.contigs.RAST.CDS.1131 or ERR2221150.contigs.RAST.CDS.3470 or ERR2221150.contigs.RAST.CDS.3516 or ERR2221150.contigs.RAST.CDS.653 or ERR2221150.contigs.RAST.CDS.213 or ERR2221150.contigs.RAST.CDS.28 or ERR2221150.contigs.RAST.CDS.332 or ERR2221150.contigs.RAST.CDS.2257 or ERR2221150.contigs.RAST.CDS.2262 or ERR2221150.contigs.RAST.CDS.2408 or ERR2221150.contigs.RAST.CDS.3109 or ERR2221150.contigs.RAST.CDS.1497 or ERR2221150.contigs.RAST.CDS.2087 or ERR2221150.contigs.RAST.CDS.2084 or ERR2221150.contigs.RAST.CDS.2393 or ERR2221150.contigs.RAST.CDS.2426 or ERR2221150.contigs.RAST.CDS.1000 or ERR2221150.contigs.RAST.CDS.1444 or ERR2221150.contigs.RAST.CDS.3546 or ERR2221150.contigs.RAST.CDS.2729 or ERR2221150.contigs.RAST.CDS.3259 or ERR2221150.contigs.RAST.CDS.1437 or ERR2221150.contigs.RAST.CDS.2119 or ERR2221150.contigs.RAST.CDS.3261 or ERR2221150.contigs.RAST.CDS.1310 or ERR2221150.contigs.RAST.CDS.2752 or ERR2221150.contigs.RAST.CDS.2842.
- Acetate + ATP + CoA => Acetyl-CoA + AMP + Diphosphate in the cytosol. Acetyl Coenzyme A Synthetase (EC 6.2.1.1), no gene assigned.
- Ethanol + NAD+ <=> Acetaldehyde + H+ + NADH in the cytosol. alcohol dehydrogenase (ethanol) (EC 1.1.1.1, 1.1.1.71), encoded by ERR2221150.contigs.RAST.CDS.2660.
- 6-Phospho-beta-D-glucosyl-(1,4)-D-glucose + H2O => D-Glucose 6-phosphate + D-glucose in the cytosol. 6-phospho-beta-glucosidase (EC 3.2.1.86), encoded by ERR2221150.contigs.RAST.CDS.1431 or ERR2221150.contigs.RAST.CDS.1853 or ERR2221150.contigs.RAST.CDS.225 or ERR2221150.contigs.RAST.CDS.504 or ERR2221150.contigs.RAST.CDS.409 or ERR2221150.contigs.RAST.CDS.1492 or ERR2221150.contigs.RAST.CDS.897 or ERR2221150.contigs.RAST.CDS.2077 or ERR2221150.contigs.RAST.CDS.118 or ERR2221150.contigs.RAST.CDS.414 or ERR2221150.contigs.RAST.CDS.514 or ERR2221150.contigs.RAST.CDS.1131 or ERR2221150.contigs.RAST.CDS.2412 or ERR2221150.contigs.RAST.CDS.2106 or ERR2221150.contigs.RAST.CDS.3027 or ERR2221150.contigs.RAST.CDS.300 or ERR2221150.contigs.RAST.CDS.28 or ERR2221150.contigs.RAST.CDS.2262 or ERR2221150.contigs.RAST.CDS.2257 or ERR2221150.contigs.RAST.CDS.332 or ERR2221150.contigs.RAST.CDS.3470 or ERR2221150.contigs.RAST.CDS.3516 or ERR2221150.contigs.RAST.CDS.653 or ERR2221150.contigs.RAST.CDS.213 or ERR2221150.contigs.RAST.CDS.2087 or ERR2221150.contigs.RAST.CDS.1497 or ERR2221150.contigs.RAST.CDS.2084 or ERR2221150.contigs.RAST.CDS.2408 or ERR2221150.contigs.RAST.CDS.3109 or ERR2221150.contigs.RAST.CDS.1444 or ERR2221150.contigs.RAST.CDS.1000 or ERR2221150.contigs.RAST.CDS.2393 or ERR2221150.contigs.RAST.CDS.2426 or ERR2221150.contigs.RAST.CDS.3546 or ERR2221150.contigs.RAST.CDS.3259 or ERR2221150.contigs.RAST.CDS.2729 or ERR2221150.contigs.RAST.CDS.1310 or ERR2221150.contigs.RAST.CDS.2752 or ERR2221150.contigs.RAST.CDS.2842 or ERR2221150.contigs.RAST.CDS.1437 or ERR2221150.contigs.RAST.CDS.2119 or ERR2221150.contigs.RAST.CDS.3261.
- beta D-glucose <=> D-glucose in the cytosol. aldose 1-epimerase (glucose), reversible (EC 5.1.3.3), encoded by ERR2221150.contigs.RAST.CDS.2171.
- ATP + D-glucose => ADP + D-Glucose 6-phosphate + H+ in the cytosol. Hexokinase (D-Glucose:ATP) (EC 2.7.1.1, 2.7.1.2), encoded by ERR2221150.contigs.RAST.CDS.2169 or ERR2221150.contigs.RAST.CDS.269.
- D-Glycerate 2-phosphate <=> H2O + Phosphoenolpyruvate in the cytosol. Enolase (EC 4.2.1.11), encoded by ERR2221150.contigs.RAST.CDS.91 or ERR2221150.contigs.RAST.CDS.1158.
- ADP + H+ + Phosphoenolpyruvate => ATP + Pyruvate in the cytosol. Pyruvate Kinase (EC 2.7.1.40), encoded by ERR2221150.contigs.RAST.CDS.2162 or ERR2221150.contigs.RAST.CDS.2199.
- L-lactate + NAD+ <=> H+ + NADH + Pyruvate in the cytosol. L-Lactate Dehydrogenase (EC 1.1.1.27), encoded by ERR2221150.contigs.RAST.CDS.1336.
- ATP + phosphate + Pyruvate => AMP + H+ + Phosphoenolpyruvate + Diphosphate in the cytosol. Pyruvate,phosphate dikinase. (EC 2.7.9.1), encoded by ERR2221150.contigs.RAST.CDS.555.
- ATP + D-Fructose 1-phosphate => ADP + D-Fructose 1,6-bisphosphate + H+ in the cytosol. fructose-1-phosphate kinase (EC 2.7.1.56), encoded by unknown gene and ERR2221150.contigs.RAST.CDS.3533.
- ATP + D-Glucose 1-phosphate + H+ => ADP alpha-D-glucoside(2-) + Diphosphate in the cytosol. glucose-1-phosphate adenylyltransferase (EC 2.7.7.27), encoded by ERR2221150.contigs.RAST.CDS.2678 and ERR2221150.contigs.RAST.CDS.2677.
- ATP + beta D-glucose => ADP + beta-D-glucose 6-phosphate + H+ in the cytosol. ATPD-glucose 6-phosphotransferase (EC 2.7.1.1), encoded by ERR2221150.contigs.RAST.CDS.269 or ERR2221150.contigs.RAST.CDS.2169.
- dihydrolipoamide + NAD+ => H+ + lipoamide + NADH in the cytosol. pyruvate dehydrogenase (dihydrolipoamide dehydrogenase) (EC 1.8.1.4), encoded by ERR2221150.contigs.RAST.CDS.2598.
- ATP + D-Tagatose 6-phosphate => ADP + H+ + D-Tagatose 1,6-biphosphate in the cytosol. Phosphofructokinase (EC 2.7.1.11), encoded by (ERR2221150.contigs.RAST.CDS.3533 and unknown gene) or (ERR2221150.contigs.RAST.CDS.2200 or ERR2221150.contigs.RAST.CDS.654 or ERR2221150.contigs.RAST.CDS.2936 or ERR2221150.contigs.RAST.CDS.1905 or ERR2221150.contigs.RAST.CDS.295 or ERR2221150.contigs.RAST.CDS.3003).

Genes: ERR2221150.contigs.RAST.CDS.1444, ERR2221150.contigs.RAST.CDS.1000, ERR2221150.contigs.RAST.CDS.2426, ERR2221150.contigs.RAST.CDS.2393, ERR2221150.contigs.RAST.CDS.2084, ERR2221150.contigs.RAST.CDS.2087, ERR2221150.contigs.RAST.CDS.1497, ERR2221150.contigs.RAST.CDS.3109, ERR2221150.contigs.RAST.CDS.2408, ERR2221150.contigs.RAST.CDS.2752, ERR2221150.contigs.RAST.CDS.2842, ERR2221150.contigs.RAST.CDS.1310, ERR2221150.contigs.RAST.CDS.2119, ERR2221150.contigs.RAST.CDS.3261, ERR2221150.contigs.RAST.CDS.1437, ERR2221150.contigs.RAST.CDS.3259, ERR2221150.contigs.RAST.CDS.2729, ERR2221150.contigs.RAST.CDS.3546, ERR2221150.contigs.RAST.CDS.409, ERR2221150.contigs.RAST.CDS.1492, ERR2221150.contigs.RAST.CDS.504, ERR2221150.contigs.RAST.CDS.414, ERR2221150.contigs.RAST.CDS.897, ERR2221150.contigs.RAST.CDS.118, ERR2221150.contigs.RAST.CDS.2077, ERR2221150.contigs.RAST.CDS.225, ERR2221150.contigs.RAST.CDS.1853, ERR2221150.contigs.RAST.CDS.1431, ERR2221150.contigs.RAST.CDS.2262, ERR2221150.contigs.RAST.CDS.2257, ERR2221150.contigs.RAST.CDS.332, ERR2221150.contigs.RAST.CDS.28, ERR2221150.contigs.RAST.CDS.213, ERR2221150.contigs.RAST.CDS.3516, ERR2221150.contigs.RAST.CDS.3470, ERR2221150.contigs.RAST.CDS.653, ERR2221150.contigs.RAST.CDS.1131, ERR2221150.contigs.RAST.CDS.514, ERR2221150.contigs.RAST.CDS.3027, ERR2221150.contigs.RAST.CDS.2106, ERR2221150.contigs.RAST.CDS.300, ERR2221150.contigs.RAST.CDS.2412, ERR2221150.contigs.RAST.CDS.329, ERR2221150.contigs.RAST.CDS.2660, ERR2221150.contigs.RAST.CDS.91, ERR2221150.contigs.RAST.CDS.1158, ERR2221150.contigs.RAST.CDS.2351, ERR2221150.contigs.RAST.CDS.3533, ERR2221150.contigs.RAST.CDS.671, ERR2221150.contigs.RAST.CDS.2171, ERR2221150.contigs.RAST.CDS.829, ERR2221150.contigs.RAST.CDS.2678, ERR2221150.contigs.RAST.CDS.2677, ERR2221150.contigs.RAST.CDS.2169, ERR2221150.contigs.RAST.CDS.269, ERR2221150.contigs.RAST.CDS.1336, ERR2221150.contigs.RAST.CDS.2598, ERR2221150.contigs.RAST.CDS.3003, ERR2221150.contigs.RAST.CDS.295, ERR2221150.contigs.RAST.CDS.2936, ERR2221150.contigs.RAST.CDS.1905, ERR2221150.contigs.RAST.CDS.654, ERR2221150.contigs.RAST.CDS.2200, ERR2221150.contigs.RAST.CDS.924, ERR2221150.contigs.RAST.CDS.1835, ERR2221150.contigs.RAST.CDS.2999, ERR2221150.contigs.RAST.CDS.1471, ERR2221150.contigs.RAST.CDS.555, ERR2221150.contigs.RAST.CDS.2162, ERR2221150.contigs.RAST.CDS.2199, ERR2221150.contigs.RAST.CDS.923

Subsystem: Glycolysis/gluconeogenesis